Methylamine degradation in Desulfobacca acetoxidans DSM 11109

Class: One-carbon metabolism. Proteins placed by automatic annotation (unreviewed entries).

Other members. Genes: Desac_2227 (F2NFD6), Desac_2321 (F2NFM6)
